Target: Cfap210
Organism: Rattus norvegicus (translated from human by orthology)
Evidence: text mining, prediction, high-throughput screens or automatic expansion of pathway diagrams; not curated as such by hand
Identifier: F1MAP6

Text-mined or predicted regulation:
1. Transcription factors without a cited paper, each regulates transcription of Cfap210: A0A8I5ZMQ8, Fos, Hnf4a [PAZAR, DoRothEA confidence D]; Foxj2, Rfx1 [ReMap, DoRothEA confidence D]